Organism: Caldanaerovirga acetigignens. Proteins placed by automatic annotation (unreviewed entries).

Sub-pathway: propanoate from L-threonine
Step 1 of 4: threonine ammonia-lyase (EC 4.3.1.19). Genes: SAMN05660826_00628 (A0A1M7HFI6)
  L-threonine = 2-oxobutanoate + NH4(+) [RHEA:22108]

Pathway: L-threonine degradation via propanoate pathway (amino-acid degradation) in Caldanaerovirga acetigignens.
